Vesicle trafficking > post-Golgi trafficking > vesicle tethering > Golgin-mediated tethering > golgin (CASP)
Selaginella moellendorffii, MapMan bin assignment (PLAZA 5.0)

Identifier: 22.3.4.10.2
Parent bin: Vesicle trafficking > post-Golgi trafficking > vesicle tethering > Golgin-mediated tethering

Genes assigned to this bin (1):
- SMO147G0276
